# Alazami Syndrome

Organism: Mus musculus
Source: Rat Genome Database disease ontology annotations
Evidence codes: ISO sequence orthology

A syndromic form of primordial dwarfism, a condition characterized by severe growth restriction that has its onset in utero, and results in short stature and undersize. ALAZS patients manifest severe intellectual disability and distinct facial features including malar hypoplasia, deep-set eyes, broad nose, short philtrum, and macrostomia. Some patients have non-specific and inconsistent skeletal findings, for example, scoliosis and mild epiphyseal changes in the proximal phalanges, but no frank dysplasia.

Genes annotated directly (2):
- Larp7 (La ribonucleoprotein 7, transcriptional regulator): ISO from OMIM; ISO from ClinVar PMID:17576681
- Ctnnb1 (catenin beta 1): ISO from ClinVar PMID:23033978

Identifier: DOID:9004307
Synonyms: ALAZS; facial dysmorphism, intellectual disability, and primordial dwarfism; LARP7-related disorders; microcephalic primordial dwarfism, Alazami type
Parent terms: is a isolated growth hormone deficiency; is a intellectual disability; is a syndrome; is a Craniofacial Abnormalities
